Organism: Xenorhabdus vietnamensis. Proteins placed by automatic annotation (unreviewed entries).

Sub-pathway: 2-oxobutanoate from L-threonine
Step 1 of 1: threonine ammonia-lyase (EC 4.3.1.19). Genes: ilvA (Xvie_00464, A0A1Y2SJQ6)
  L-threonine = 2-oxobutanoate + NH4(+) [RHEA:22108]

Sub-pathway: L-isoleucine from 2-oxobutanoate
Step 1 of 4: acetolactate synthase (EC 2.2.1.6). Genes: ilvH (Xvie_01358, A0A1Y2SGG0), Xvie_00460 (A0A1Y2SGP2), Xvie_01357 (A0A1Y2SHQ2)
  2 pyruvate + H(+) = (2S)-2-acetolactate + CO2 [RHEA:25249]
Step 2 of 4: ketol-acid reductoisomerase (NADP(+)) (EC 1.1.1.86); ketol-acid reductoisomerase [NAD(P)(+)] (EC 1.1.1.383). Genes: ilvC (Xvie_00466, A0A1Y2SJP7)
  (2R)-2,3-dihydroxy-3-methylbutanoate + NADP(+) = (2S)-2-acetolactate + NADPH + H(+) [RHEA:22068]
  (2R,3R)-2,3-dihydroxy-3-methylpentanoate + NADP(+) = (S)-2-ethyl-2-hydroxy-3-oxobutanoate + NADPH + H(+) [RHEA:13493]
Step 3 of 4: dihydroxy-acid dehydratase (EC 4.2.1.9). Genes: ilvD (Xvie_00463, A0A1Y2SG85)
  (2R)-2,3-dihydroxy-3-methylbutanoate = 3-methyl-2-oxobutanoate + H2O [RHEA:24809]
  (2R,3R)-2,3-dihydroxy-3-methylpentanoate = (S)-3-methyl-2-oxopentanoate + H2O [RHEA:27694]
Step 4 of 4: branched-chain-amino-acid transaminase (EC 2.6.1.42). Genes: ilvE (Xvie_00462, A0A1Y2SGB4)
  L-isoleucine + 2-oxoglutarate = (S)-3-methyl-2-oxopentanoate + L-glutamate [RHEA:24801]
  L-valine + 2-oxoglutarate = 3-methyl-2-oxobutanoate + L-glutamate [RHEA:24813]
  L-leucine + 2-oxoglutarate = 4-methyl-2-oxopentanoate + L-glutamate [RHEA:18321]

Pathway: L-isoleucine biosynthesis (amino-acid biosynthesis) in Xenorhabdus vietnamensis.
